Selenocysteinyl-tRNA(Sec) biosynthesis in Sphaerotilus natans subsp. natans DSM 6575

Class: Aminoacyl-tRNA biosynthesis. Proteins placed by automatic annotation (unreviewed entries).

Sub-pathway: L-seryl-tRNA(Sec) from L-serine and tRNA(Sec)
Step 1 of 1: serine--tRNA ligase (EC 6.1.1.11). Genes: serS (X805_31460, A0A059KJJ4)
  tRNA(Sec) + L-serine + ATP = L-seryl-tRNA(Sec) + AMP + diphosphate + H(+) [RHEA:42580]
  tRNA(Ser) + L-serine + ATP = L-seryl-tRNA(Ser) + AMP + diphosphate + H(+) [RHEA:12292]
